AGORA2 Blautia wexlerae ERR1022425: Beta-alanine metabolism
Organism: Blautia wexlerae ERR1022425
4 reactions and 2 genes.

- 4-Aminobutanal + H2O + NAD+ → 4-Aminobutanoate + 2 H+ + NADH in the cytosol. Aminobutyraldehyde Dehydrogenase (EC 1.2.1.-, 1.2.1.19, 1.2.1.3), encoded by ERR1022425.contigs.RAST.CDS.2225.
- 4-Aminobutanal + H2O + NADP+ ⇌ 4-Aminobutanoate + 2 H+ + NADPH in the cytosol. 4-Aminobutyraldehyde:nad[c]+ oxidoreductase (EC 1.2.1.3), encoded by ERR1022425.contigs.RAST.CDS.2225.
- L-aspartate + H+ → beta-alanine + CO2 in the cytosol. Aspartate 1-Decarboxylase (EC 4.1.1.11, 4.1.1.15), encoded by ERR1022425.contigs.RAST.CDS.1188.
- beta-Aminopropion aldehyde + H2O + NAD+ → beta-alanine + 2 H+ + NADH in the cytosol. Beta-Aminopropion Aldehyde:NAD+ Oxidoreductase, encoded by ERR1022425.contigs.RAST.CDS.2225.

Genes: ERR1022425.contigs.RAST.CDS.2225, ERR1022425.contigs.RAST.CDS.1188